Organism: Bacteroides sp. 2_2_4
Category: Metabolite Pathway / Metabolic
Propagated by homology from SMP0002088

Summary:
Purine ribonucleoside degradation leads to the production of alpha-D-ribose-1-phosphate. Xanthosine is transported into the cytosol through a xapB. Once in the cytosol xanthosine interacts with phosphate through a xanthosine phosphorylase resulting in the release of a xanthine and a alpha-D-ribose-1-phosphate. Adenosine is transported through a nupC or a nupG transporter, once inside the cytosol it can either react with a phosphate through a adenosine phosphorylase resultin in the release of a adenine and an alpha-D-ribose-1-phosphate. Adenosine reacts with water and hydrogen ion through a adenosine deaminase resulting in the release of ammonium and inosine. Inosine reacts with phosphate through a inosine phosphorylase resulting in the release of a hypoxanthine and an alpha-D-ribose-1-phosphate. Guanosine reacts with a phosphate through a guanosine phosphorylase resulting in the release of a guanine and a alpha-D-ribose-1-phosphate.

Genes in the diagram:
nupG, BSCG_01205, BSCG_04812, pyrE, prtC, BSCG_00028

Compounds and other labels in the diagram:
Adenine; Adenosine; Ammonium; D-Ribose 5-phosphate; diphosphate; Guanine; Guanosine; Hydrogen Ion; Hypoxanthine; Inosine; Phosphate; Phosphoribosyl pyrophosphate; Ribose 1-phosphate; Water; Xanthine; Xanthosine; Xanthylic acid

Pathway: Purine Ribonucleosides Degradation (SMP0486895)